# RNA processing > pre-mRNA splicing > spliceosome-associated non-snRNP MOS4-associated complex (MAC) > associated components > component Prp17

Organism: Selaginella moellendorffii
Source: MapMan bin assignment (PLAZA 5.0)

Genes assigned to this bin (1):
- SMO361G0390

Identifier: 16.2.5.2.11
Parent bin: RNA processing > pre-mRNA splicing > spliceosome-associated non-snRNP MOS4-associated complex (MAC) > associated components
